# Galactose metabolism - Aquifex aeolicus
KEGG pathway aae00052
Organism: Aquifex aeolicus (Prokaryotes > Bacteria > Aquificota > Aquifex)
Derived from the reference map by orthology, which does not show that the pathway is active here.
Class: Metabolism > Carbohydrate metabolism

Reactions:
UDP-alpha-D-galactose <=> UDP-glucose. UDP-glucose <=> UDP-alpha-D-galactose (R00291, EC 5.1.3.2). Catalysed by UDP-glucose 4-epimerase: galE (aq_1069).
D-Tagatose 6-phosphate <=> D-Tagatose 1,6-bisphosphate. D-Tagatose 6-phosphate + ATP <=> D-Tagatose 1,6-bisphosphate + ADP (R03236, EC 2.7.1.11). Catalysed by 6-phosphofructokinase 1: pfkA (aq_1708).
D-Tagatose 6-phosphate <=> D-Tagatose 1,6-bisphosphate. CTP + D-Tagatose 6-phosphate <=> CDP + D-Tagatose 1,6-bisphosphate (R03237, EC 2.7.1.11). Catalysed by 6-phosphofructokinase 1: pfkA.
D-Tagatose 6-phosphate <=> D-Tagatose 1,6-bisphosphate. UTP + D-Tagatose 6-phosphate <=> UDP + D-Tagatose 1,6-bisphosphate (R03238, EC 2.7.1.11). Catalysed by 6-phosphofructokinase 1: pfkA.
D-Tagatose 6-phosphate <=> D-Tagatose 1,6-bisphosphate. ITP + D-Tagatose 6-phosphate <=> IDP + D-Tagatose 1,6-bisphosphate (R03239, EC 2.7.1.11). Catalysed by 6-phosphofructokinase 1: pfkA.
D-Glucose 1-phosphate <=> UDP-glucose. UTP + D-Glucose 1-phosphate <=> Diphosphate + UDP-glucose (R00289, EC 2.7.7.9). Catalysed by UTP--glucose-1-phosphate uridylyltransferase: galF (aq_1705).
